Hexose metabolism in Yersinia enterocolitica subsp. palearctica Y11

Class: Carbohydrate metabolism. Proteins placed by automatic annotation (unreviewed entries).

Member: aldose 1-epimerase (EC 5.1.3.3). Genes: Y11_18341 (A0A0H3NPK7)
  alpha-D-glucose = beta-D-glucose [RHEA:10264]
